Organism: Cecembia rubra. Proteins placed by automatic annotation (unreviewed entries).

Sub-pathway: chorismate from D-erythrose 4-phosphate and phosphoenolpyruvate
Step 3 of 7: 3-dehydroquinate dehydratase (EC 4.2.1.10). Genes: aroQ (CLV48_103248, A0A2P8E8C7)
  3-dehydroquinate = 3-dehydroshikimate + H2O [RHEA:21096]
Step 5 of 7: shikimate kinase (EC 2.7.1.71). Genes: aroK (CLV48_11337, A0A2P8DW39)
  shikimate + ATP = 3-phosphoshikimate + ADP + H(+) [RHEA:13121]
Step 6 of 7: 3-phosphoshikimate 1-carboxyvinyltransferase (EC 2.5.1.19). Genes: aroA (CLV48_102185, A0A2P8EA74)
  3-phosphoshikimate + phosphoenolpyruvate = 5-O-(1-carboxyvinyl)-3-phosphoshikimate + phosphate [RHEA:21256]
Step 7 of 7: chorismate synthase (EC 4.2.3.5). Genes: aroC (CLV48_10558, A0A2P8E4G1)
  5-O-(1-carboxyvinyl)-3-phosphoshikimate = chorismate + phosphate [RHEA:21020]

Pathway: chorismate biosynthesis (metabolic intermediate biosynthesis) in Cecembia rubra.
